2-deoxy-D-ribose 1-phosphate degradation in Enterocloster bolteae 90A9

Class: Carbohydrate degradation. Proteins placed by automatic annotation (unreviewed entries).

Sub-pathway: D-glyceraldehyde 3-phosphate and acetaldehyde from 2-deoxy-alpha-D-ribose 1-phosphate
Step 2 of 2: deoxyribose-phosphate aldolase (EC 4.1.2.4). Genes: deoC (HMPREF1085_04962, R0BN75), deoC (HMPREF1085_05365, R0BPF1), deoC (HMPREF1085_04566, R0BT01)
  2-deoxy-D-ribose 5-phosphate = D-glyceraldehyde 3-phosphate + acetaldehyde [RHEA:12821]
